Organism: Lolium perenne
Source: MapMan bin assignment (PLAZA 5.0)

Genes assigned to this bin (1):
- V3.Lp_chr2_0G6152

MapMan bin: Vesicle trafficking > post-Golgi trafficking > target membrane fusion > membrane fusion complexes > Qc-type SNARE components > SFT12-group component
Identifier: 22.3.5.1.4.5
Parent bin: Vesicle trafficking > post-Golgi trafficking > target membrane fusion > membrane fusion complexes > Qc-type SNARE components
